EMBL GEMs Gynuella sunshinyii YC6258: Citric Acid Cycle
Organism: Gynuella sunshinyii YC6258
13 reactions and 20 genes.
The model file names no subsystems; reactions are grouped by the subsystem or pathway that their identifiers have in BiGG, VMH, KEGG or MetaCyc, so a group may be only a fragment of its pathway.

1. Oxoglutarate dehydrogenase (dihydrolipoamide S-succinyltransferase) (AKGDb), EC 2.3.1.61
   Coenzyme A + S Succinyldihydrolipoamide => Succinyl-CoA + Dihydrolipoamide  (cytosol)
   Genes: WP_044617691.1

2. Succinyl-CoA synthetase (ADP-forming) (SUCOAS), EC 6.2.1.5
   ATP + Coenzyme A + Succinate <=> ADP + Phosphate + Succinyl-CoA  (cytosol)
   Genes: WP_044617693.1 and WP_044617694.1

3. Fumarate reductase (FRD2)
   Fumarate + Menaquinol 8 => Menaquinone 8 + Succinate  (cytosol)
   Genes: WP_044618326.1 and WP_044618327.1 and WP_044618328.1 and WP_044618329.1

4. Fumarate reductase (FRD3), EC 1.3.99.1
   2-Demethylmenaquinol 8 + Fumarate => 2-Demethylmenaquinone 8 + Succinate  (cytosol)
   Genes: WP_044618326.1 and WP_044618327.1 and WP_044618328.1 and WP_044618329.1

5. Fumarase (FUM), EC 4.2.1.2
   Fumarate + H2O <=> L-Malate  (cytosol)
   Genes: WP_044618601.1

6. Malate dehydrogenase (MDH), EC 1.1.1.37
   L-Malate + Nicotinamide adenine dinucleotide <=> H+ + Nicotinamide adenine dinucleotide - reduced + Oxaloacetate  (cytosol)
   Genes: WP_044615991.1 or WP_044619561.1

7. Citrate synthase (CS), EC 2.3.3.3
   Acetyl-CoA + H2O + Oxaloacetate => Citrate + Coenzyme A + H+  (cytosol)
   Genes: WP_044617687.1

8. Aconitase (ACONT), EC 4.2.1.3
   Citrate <=> Isocitrate  (cytosol)
   Genes: WP_044617801.1 or WP_044618105.1

9. Aconitase (half-reaction B, Isocitrate hydro-lyase) (ACONTb), EC 4.2.1.3
   Cis-Aconitate + H2O <=> Isocitrate  (cytosol)
   Genes: WP_044617801.1 or WP_044618105.1

10. Isocitrate dehydrogenase (NADP) (ICDHyr), EC 1.1.1.42
   Isocitrate + Nicotinamide adenine dinucleotide phosphate <=> 2-Oxoglutarate + CO2 + Nicotinamide adenine dinucleotide phosphate - reduced  (cytosol)
   Genes: WP_044617710.1

11. 2-Oxogluterate dehydrogenase (AKGDH), EC 2.3.1.61
   2-Oxoglutarate + Coenzyme A + Nicotinamide adenine dinucleotide => CO2 + Nicotinamide adenine dinucleotide - reduced + Succinyl-CoA  (cytosol)
   Genes: WP_044617691.1 and WP_044617692.1 and WP_044620065.1

12. Aconitase (half-reaction A, Citrate hydro-lyase) (ACONTa), EC 4.2.1.3
   Citrate <=> Cis-Aconitate + H2O  (cytosol)
   Genes: WP_044617801.1 or WP_044618105.1

13. Succinate dehydrogenase (SUCD1), EC 1.3.5.1
   Flavin adenine dinucleotide reduced + Fumarate => Flavin adenine dinucleotide oxidized + Succinate  (cytosol)
   Genes: WP_044617688.1 and WP_044617689.1 and WP_044617690.1 and WP_044620064.1

Genes: WP_044617801.1, WP_044618105.1, WP_044617691.1, WP_044617692.1, WP_044620065.1, WP_044617687.1, WP_044618326.1, WP_044618327.1, WP_044618328.1, WP_044618329.1, WP_044618601.1, WP_044617710.1, WP_044615991.1, WP_044619561.1, WP_044617688.1, WP_044617689.1, WP_044617690.1, WP_044620064.1, WP_044617693.1, WP_044617694.1